Chromatin organisation > post-translational histone modification > histone methylation > lysine methylation > COMPASS histone trimethylation complex
Spirodela polyrhiza, MapMan bin assignment (MapMan store resource 545)

Identifier: 12.3.1.1.1
Parent bin: Chromatin organisation > post-translational histone modification > histone methylation > lysine methylation
Child terms with annotated genes: Chromatin organisation > post-translational histone modification > histone methylation > lysine methylation > COMPASS histone trimethylation complex > component ASH2 (1); Chromatin organisation > post-translational histone modification > histone methylation > lysine methylation > COMPASS histone trimethylation complex > component RBL (1); Chromatin organisation > post-translational histone modification > histone methylation > lysine methylation > COMPASS histone trimethylation complex > component WDR5 (2); Chromatin organisation > post-translational histone modification > histone methylation > lysine methylation > COMPASS histone trimethylation complex > auxiliary component S2Lb (1)

Chromatin organisation > post-translational histone modification > histone methylation > lysine methylation > COMPASS histone trimethylation complex > component ASH2 (1):
- spipo22g0002300

Chromatin organisation > post-translational histone modification > histone methylation > lysine methylation > COMPASS histone trimethylation complex > component RBL (1):
- spipo2g0094500

Chromatin organisation > post-translational histone modification > histone methylation > lysine methylation > COMPASS histone trimethylation complex > component WDR5 (2):
- spipo9g0012500
- spipo2g0106900

Chromatin organisation > post-translational histone modification > histone methylation > lysine methylation > COMPASS histone trimethylation complex > auxiliary component S2Lb (1):
spipo16g0020800
